cis-zeatin biosynthesis

Organism: Quercus lobata
Source: ValleyoakCyc enzyme list, placed on PMN pathways by enzyme name (computationally predicted pathway/genome database)

Identifier: PWY-2781
Synonyms: cis-cytokinins biosynthesis; tRNA-dependent cytokinin biosynthesis
Pathway class: Cytokinin Biosynthesis
Linked pathways: cis-zeatin -> cytokinin-O-glucosides biosynthesis; prenyl diphosphate -> mevalonate pathway I
Evidence in the reference record: experimental
References: PMID 14726522, 11999372

Summary (from the reference record of this pathway):
General Information: cytokinins have profound physiological roles in plants, e.g. promotion of cell division, release of lateral buds from apical dominance, and delay of senescence. The biological activity of cytokinins have long been studied. However, the uncertainty persists as to how different classes of cytokinins play different roles in plant development. The main form of cytokinin in plant cytoplasmic prenylated-tRNAs is cis-zeatin. Although cis-zeatins can sometimes be found in plants in the tRNA-free form [PMID 12228609], and even be the predominant form of cytokinins in the species Cicer arietinum [PMID 9701607], the physiological relevance of cis-hydroxylated cytokinins remains unclear. Indeed, in plants, it has been shown that cis-cytokinins have only low activity. The most biologically-relevant cytokinins have a trans-hydroxylated N6 side-chain. With the uncovered existence of a zeatin cis-trans isomerase [PMID 12231873] came the postulate that cis-type cytokinins could contribute to the synthesis of trans-type cytokinins. This possibility is however thought to be improbable [PMID 14726522]. In Arabidopsis thaliana the trans-type cytokinins are synthesized in plastids from DMAPP precursors originating from the plastidic methylerythritol (MEP) pathway (see trans-zeatin biosynthesis), conversely the cis-type cytokinins are synthesized through prenylation of tRNA molecules in the cytosol using DMAPP precursors originating from the cytosolic mevalonate (MVA) pathway. Key Notes on the Enzymes: so far only one enzyme has been characterized for the tRNA-dependent cytokinin biosynthesis in Arabidopsis. The tRNA isopentenyltransferase activity of the enzyme encoded by IPT2 was demonstrated by heterologous expression of the gene in yeast [PMID 11999372]. To date no enzyme able to catalyze the stereo-specific hydroxylation of the isoprene side chain has been found and it is not known whether this hydroxylation step occurs after pentenylation of the tRNA adenine using DMAPP as a substrate or whether an hydroxylated analogue of DMAPP could give cis-zeatin-tRNA directly [PMID 11999372].

Steps:
1. prenyl diphosphate + an adenosine37 in tRNA => N6-(3-methylbut-2-en-1-yl)-adenosine37 in tRNA + diphosphate (EC 2.5.1.75; RXN0-6274)
   enzyme: tRNA dimethylallyltransferase, encoded by QL01P013431, QL08P026888
2. N6-(3-methylbut-2-en-1-yl)-adenosine37 in tRNA + dioxygen + a reduced two electron carrier => cis-hydroxy-prenyl-tRNA + H2O + an oxidized electron carrier (RXN-4544)
   no enzyme is linked to this step in the database
3. cis-hydroxy-prenyl-tRNA => cis-zeatin riboside monophosphate (RXN-4545)
   no enzyme is linked to this step in the database
4. cis-zeatin riboside monophosphate + H2O => cis-zeatin riboside + phosphate (RXN-4542)
   no enzyme is linked to this step in the database
5. cis-zeatin riboside + H2O => D-ribofuranose + cis-zeatin (RXN-4541)
   no enzyme is linked to this step in the database

Genes (2): QL01P013431, IPT9
